One carbon pool by folate - Thermodesulfobium acidiphilum
KEGG pathway taci00670
Organism: Thermodesulfobium acidiphilum (Prokaryotes > Bacteria > Thermodesulfobiota > Thermodesulfobium)
Genes are placed on KEGG's reference pathway by orthology. The organism may not use every step.
Only part of this genome's gene assignments is listed here.
Class: Metabolism > Metabolism of cofactors and vitamins

[C1-unit interconversion, prokaryotes (module M00140, complete in this genome)]
1) Tetrahydrofolate <=> 5,10-Methylenetetrahydrofolate. 5,10-Methylenetetrahydrofolate + Glycine + H2O <=> Tetrahydrofolate + L-Serine (R00945, EC 2.1.2.1). Catalysed by glycine hydroxymethyltransferase: TDSAC_0350.
2) 5,10-Methylenetetrahydrofolate <=> 5,10-Methenyltetrahydrofolate. 5,10-Methylenetetrahydrofolate + NADP+ <=> 5,10-Methenyltetrahydrofolate + NADPH (R01220, EC 1.5.1.5). Catalysed by methylenetetrahydrofolate dehydrogenase (NADP+) / methenyltetrahydrofolate cyclohydrolase: TDSAC_0582.
3) 5,10-Methenyltetrahydrofolate <=> 10-Formyltetrahydrofolate. 5,10-Methenyltetrahydrofolate + H2O <=> 10-Formyltetrahydrofolate + H+ (R01655, EC 3.5.4.9). Catalysed by methylenetetrahydrofolate dehydrogenase (NADP+) / methenyltetrahydrofolate cyclohydrolase: TDSAC_0582.
4) 10-Formyltetrahydrofolate <=> Tetrahydrofolate. Tetrahydrofolate + Formate + ATP <=> ADP + Orthophosphate + 10-Formyltetrahydrofolate (R00943, EC 6.3.4.3). Catalysed by formate--tetrahydrofolate ligase: TDSAC_0846.

[Methionine degradation (module M00035, partly present)]
1) L-Methionine => S-Adenosyl-L-methionine. Orthophosphate + Diphosphate + S-Adenosyl-L-methionine <=> ATP + L-Methionine + H2O (R00177, EC 2.5.1.6). Catalysed by S-adenosylmethionine synthetase: TDSAC_1753.
2) S-Adenosyl-L-methionine => S-Adenosyl-L-homocysteine. Reaction R04858.
3) S-Adenosyl-L-homocysteine => L-Homocysteine. S-Adenosyl-L-homocysteine + H2O <=> Adenosine + L-Homocysteine (R00192, EC 3.13.2.1). Catalysed by adenosylhomocysteinase: TDSAC_1048.
4) L-Serine + L-Homocysteine => L-Cystathionine. Reaction R01290.

[Further reactions]
* Tetrahydrofolate <=> 5,10-Methylenetetrahydrofolate. [Protein]-S8-aminomethyldihydrolipoyllysine + Tetrahydrofolate <=> Dihydrolipoylprotein + 5,10-Methylenetetrahydrofolate + Ammonia (R04125, EC 2.1.2.10). Catalysed by glycine cleavage system T protein (aminomethyltransferase): TDSAC_1127.
* 5,10-Methylenetetrahydrofolate <=> Tetrahydrofolate. 5,10-Methylenetetrahydrofolate + dUMP + NADPH + H+ <=> Tetrahydrofolate + dTMP + NADP+ (R06613, EC 2.1.1.148). Catalysed by thymidylate synthase (FAD): TDSAC_1494.
* 5,10-Methylenetetrahydrofolate => 5-Methyltetrahydrofolate. 5-Methyltetrahydrofolate + NAD+ <=> 5,10-Methylenetetrahydrofolate + NADH + H+ (R07168, EC 1.5.1.54). Catalysed by methylenetetrahydrofolate reductase (NADH): TDSAC_0353.
* 5,10-Methenyltetrahydrofolate => Folinic acid. Folinic acid <=> 5,10-Methenyltetrahydrofolate + H2O (R02300, EC 2.1.2.10). Catalysed by glycine cleavage system T protein (aminomethyltransferase): TDSAC_1127.
* Folinic acid => 5,10-Methenyltetrahydrofolate. ATP + Folinic acid + H+ <=> ADP + Orthophosphate + 5,10-Methenyltetrahydrofolate (R02301, EC 6.3.3.2). Catalysed by 5-formyltetrahydrofolate cyclo-ligase: TDSAC_0950.
* 5,10-Methenyltetrahydrofolate => Tetrahydrofolate. 5'-Phosphoribosylglycinamide + 5,10-Methenyltetrahydrofolate + H2O <=> 5'-Phosphoribosyl-N-formylglycinamide + Tetrahydrofolate (R04326, EC 2.1.2.2). Catalysed by phosphoribosylglycinamide formyltransferase 1: TDSAC_0590.
* 10-Formyltetrahydrofolate <=> Tetrahydrofolate. 10-Formyltetrahydrofolate + 5'-Phosphoribosylglycinamide <=> Tetrahydrofolate + 5'-Phosphoribosyl-N-formylglycinamide (R04325, EC 2.1.2.2). Catalysed by phosphoribosylglycinamide formyltransferase 1: TDSAC_0590.
* 10-Formyltetrahydrofolate <=> Tetrahydrofolate. 10-Formyltetrahydrofolate + 1-(5'-Phosphoribosyl)-5-amino-4-imidazolecarboxamide <=> Tetrahydrofolate + 1-(5'-Phosphoribosyl)-5-formamido-4-imidazolecarboxamide (R04560, EC 2.1.2.3). Catalysed by phosphoribosylaminoimidazolecarboxamide formyltransferase / IMP cyclohydrolase: TDSAC_0591.

[Other genes on the map]
* TDSAC_1125: glycine dehydrogenase (decarboxylating) alpha subunit [K00282; EC 1.4.4.2]
* TDSAC_1124: glycine dehydrogenase (decarboxylating) beta subunit [K00283; EC 1.4.4.2]
* TDSAC_1121: dihydrolipoamide dehydrogenase [K00382; EC 1.8.1.4]
* TDSAC_1126: glycine cleavage system H protein [K02437]

[Modules complete in this genome]
* C1-unit interconversion, prokaryotes (M00140)
* Glycine cleavage system (M00621)
